Chlorella Ohadii GEM (fayazsoleymani/c_ohadii_GEM): incomplete reductive TCA cycle
Organism: Chlorella ohadii
5 reactions and 5 genes.

- ATP + hydrogencarbonate + pyruvate → ADP + oxaloacetate + H+ + phosphate in the mitochondrion. pyruvate carboxylase (EC 6.4.1.1), encoded by KAI7839093.1 or KAI7839092.1.
- triacontanoate + oxygen + Red-NADPH-Hemoprotein-Reductases → 30-hydroxytriacontanoate + H2O + Ox-NADPH-Hemoprotein-Reductases in the endoplasmicReticulum. triacontanoate omega-hydroxylase (EC 1.14.14.177), encoded by KAI7841363.1.
- H2O + GlcMan9GlcNAc2-proteins → D-glucosyl-alpha(1rarr3)- alpha-D-mannose + Man8-GlcNAc2-protein-A123B12 in the cytoplasm. glycoprotein endo-alpha-1,2-mannosidase (EC 3.2.1.130), encoded by KAI7837064.1.
- EIF5A-LYSINE + spermidine → propane-1,3-diamine + CPD-9973 + H+ in the cytoplasm. spermidine:eIF5A lysine 4-aminobutyltransferase (propane-1,3-diamine-forming);deoxyhypusine synthase (EC 2.5.1.46), encoded by KAI7843986.1.
- 3-Oxotetradecanoyl-[acp] [mitochondrion] → 3-Oxotetradecanoyl-[acp] [chloroplast]. tRXN_C05759_mi_ch, no gene assigned.

Genes: KAI7839093.1, KAI7839092.1, KAI7841363.1, KAI7837064.1, KAI7843986.1